Organism: Rattus norvegicus (translated from human by orthology)

Regulation collected from pathway and interaction resources:
1. Src (Proto-oncogene tyrosine-protein kinase Src) activates [this gene product] [PhosphoSite, REACH, SIGNOR, Sparser; PMID 30814251, 26242575]
2. A0A0G2JSI8 regulates transcription of [this gene product] [HTRIdb; PMID 20610535]
3. Phosphorylation at Tyr308 by Src [PhosphoSite]
4. Binding partners, no direction known: [this gene product] [HINT, IntAct; PMID 32203128, 32231289, 32246089, 32284561, 32494015, 33947837, 35133866]

Target: Panx1
Identifier: P60570
Protein name: Pannexin-1